IMP biosynthesis via de novo pathway in Mycolicibacterium llatzerense

Class: Purine metabolism. Proteins placed by automatic annotation (unreviewed entries).

Sub-pathway: IMP from 5-formamido-1-(5-phospho-D-ribosyl)imidazole-4-carboxamide
Step 1 of 1: IMP cyclohydrolase (EC 3.5.4.10); phosphoribosylaminoimidazolecarboxamide formyltransferase (EC 2.1.2.3). Genes: purH (TL10_00875, A0A0D1K1J7)
  IMP + H2O = 5-formamido-1-(5-phospho-D-ribosyl)imidazole-4-carboxamide [RHEA:18445]
  (6R)-10-formyltetrahydrofolate + 5-amino-1-(5-phospho-beta-D-ribosyl)imidazole-4-carboxamide = 5-formamido-1-(5-phospho-D-ribosyl)imidazole-4-carboxamide + (6S)-5,6,7,8-tetrahydrofolate [RHEA:22192]

Sub-pathway: N(1)-(5-phospho-D-ribosyl)glycinamide from 5-phospho-alpha-D-ribose 1-diphosphate
Step 1 of 2: amidophosphoribosyltransferase (EC 2.4.2.14). Genes: purF (TL10_25970, A0A0D1L765)
  5-phospho-beta-D-ribosylamine + L-glutamate + diphosphate = 5-phospho-alpha-D-ribose 1-diphosphate + L-glutamine + H2O [RHEA:14905]
Step 2 of 2: phosphoribosylamine--glycine ligase (EC 6.3.4.13). Genes: purD (TL10_22060, A0A0D1L199)
  5-phospho-beta-D-ribosylamine + glycine + ATP = N(1)-(5-phospho-beta-D-ribosyl)glycinamide + ADP + phosphate + H(+) [RHEA:17453]

Sub-pathway: N(2)-formyl-N(1)-(5-phospho-D-ribosyl)glycinamide from N(1)-(5-phospho-D-ribosyl)glycinamide (10-formyl THF route)
Step 1 of 1: phosphoribosylglycinamide formyltransferase 1 (EC 2.1.2.2). Genes: purN (TL10_00870, A0A0D1JB59)
  N(1)-(5-phospho-beta-D-ribosyl)glycinamide + (6R)-10-formyltetrahydrofolate = N(2)-formyl-N(1)-(5-phospho-beta-D-ribosyl)glycinamide + (6S)-5,6,7,8-tetrahydrofolate + H(+) [RHEA:15053]

Sub-pathway: 5-amino-1-(5-phospho-D-ribosyl)imidazole from N(2)-formyl-N(1)-(5-phospho-D-ribosyl)glycinamide
Step 1 of 2: phosphoribosylformylglycinamidine synthase (EC 6.3.5.3). Genes: purS (TL10_25920, A0A0D1KZA6), purL (TL10_25955, A0A0D1L755)
  N(2)-formyl-N(1)-(5-phospho-beta-D-ribosyl)glycinamide + L-glutamine + ATP + H2O = 2-formamido-N(1)-(5-O-phospho-beta-D-ribosyl)acetamidine + L-glutamate + ADP + phosphate + H(+) [RHEA:17129]
Step 1 of 2: phosphoribosylformylglycinamidine synthase (EC 6.3.5.3); glutaminase (EC 3.5.1.2). Genes: purQ (TL10_25925, A0A0D1LE45)
  N(2)-formyl-N(1)-(5-phospho-beta-D-ribosyl)glycinamide + L-glutamine + ATP + H2O = 2-formamido-N(1)-(5-O-phospho-beta-D-ribosyl)acetamidine + L-glutamate + ADP + phosphate + H(+) [RHEA:17129]
  L-glutamine + H2O = L-glutamate + NH4(+) [RHEA:15889]
Step 2 of 2: phosphoribosylformylglycinamidine cyclo-ligase (EC 6.3.3.1). Genes: purM (TL10_25975, A0A0D1JNI4)
  2-formamido-N(1)-(5-O-phospho-beta-D-ribosyl)acetamidine + ATP = 5-amino-1-(5-phospho-beta-D-ribosyl)imidazole + ADP + phosphate + H(+) [RHEA:23032]

Sub-pathway: 5-amino-1-(5-phospho-D-ribosyl)imidazole-4-carboxylate from 5-amino-1-(5-phospho-D-ribosyl)imidazole (N5-CAIR route)
Step 1 of 2: 5-(carboxyamino)imidazole ribonucleotide synthase (EC 6.3.4.18). Genes: purK (TL10_12990, A0A0D1LDR8)
  5-amino-1-(5-phospho-beta-D-ribosyl)imidazole + hydrogencarbonate + ATP = 5-carboxyamino-1-(5-phospho-D-ribosyl)imidazole + ADP + phosphate + 2 H(+) [RHEA:19317]
Step 2 of 2: 5-(carboxyamino)imidazole ribonucleotide mutase (EC 5.4.99.18). Genes: purE (TL10_12985, A0A0D1LKJ8)
  5-carboxyamino-1-(5-phospho-D-ribosyl)imidazole + H(+) = 5-amino-1-(5-phospho-D-ribosyl)imidazole-4-carboxylate [RHEA:13193]

Sub-pathway: 5-amino-1-(5-phospho-D-ribosyl)imidazole-4-carboxamide from 5-amino-1-(5-phospho-D-ribosyl)imidazole-4-carboxylate
Step 1 of 2: phosphoribosylaminoimidazolesuccinocarboxamide synthase (EC 6.3.2.6). Genes: purC (TL10_25880, A0A0D1KZA5)
  5-amino-1-(5-phospho-D-ribosyl)imidazole-4-carboxylate + L-aspartate + ATP = (2S)-2-[5-amino-1-(5-phospho-beta-D-ribosyl)imidazole-4-carboxamido]succinate + ADP + phosphate + 2 H(+) [RHEA:22628]
Step 2 of 2: adenylosuccinate lyase (EC 4.3.2.2). Genes: TL10_22045 (A0A0D1IZS6)
  N(6)-(1,2-dicarboxyethyl)-AMP = fumarate + AMP [RHEA:16853]
  (2S)-2-[5-amino-1-(5-phospho-beta-D-ribosyl)imidazole-4-carboxamido]succinate = 5-amino-1-(5-phospho-beta-D-ribosyl)imidazole-4-carboxamide + fumarate [RHEA:23920]

Sub-pathway: formate from 10-formyl-5,6,7,8-tetrahydrofolate
Step 1 of 1: formyltetrahydrofolate deformylase (EC 3.5.1.10). Genes: purU (TL10_13845, A0A0D1LKD5)
  (6R)-10-formyltetrahydrofolate + H2O = (6S)-5,6,7,8-tetrahydrofolate + formate + H(+) [RHEA:19833]
